16bestgem Heterosigma akashiwo: Reactions with no subsystem (part 7 of 11)
Organism: Heterosigma akashiwo
994 reactions and 2934 genes.

570. Guanosine 3'-phosphate phosphohydrolase
   guanosine 3'-monophosphate + H2O => guanosine + phosphate  (cytosol)
   Genes: H_akashiwo_Contig480_4_1

571. Glycerophosphodiester phosphodiesterase (Glycerophosphoglycerol)
   glycerophosphoglycerol + H2O => glycerol + sn-glycerol 3-phosphate + H+  (cytosol)
   Genes: (H_akashiwo_Contig265_26_1 and H_akashiwo_Contig208_7_1) or (H_akashiwo_Contig265_26_1) or (H_akashiwo_Contig173_36_1)

572. adentylate kinase (GTP)
   GTP + AMP <=> GDP + ADP  (cytosol)
   Genes: H_akashiwo_Contig350_5_1 and H_akashiwo_Contig2113_2_1

573. 2',3'-Cyclic UMP 3'-nucleotidohydrolase
   uridine 2'3'-cyclic monophosphate + H2O => uridine 3'-monophosphate + H+  (cytosol)
   Genes: H_akashiwo_Contig456_6_1

574. Uridine 3'-monophosphate phosphohydrolase
   uridine 3'-monophosphate + H2O => uridine + phosphate  (cytosol)
   Genes: H_akashiwo_Contig480_4_1

575. GTP:uridine 5'-phosphotransferase
   GTP + uridine => H+ + UMP + GDP  (cytosol)
   Genes: (H_akashiwo_Contig235_23_1) or (H_akashiwo_Contig1673_13_1) or (H_akashiwo_Contig1284_5_1 and H_akashiwo_Contig1284_4_1) or (H_akashiwo_Contig154_17_1) or (H_akashiwo_Contig154_18_1) or (H_akashiwo_Contig154_19_1)

576. 2',3'-Cyclic CMP 3'-nucleotidohydrolase
   cytidine 2',3'-cyclic monophosphate + H2O => cytidine-3'-monophosphate + H+  (cytosol)
   Genes: H_akashiwo_Contig456_6_1

577. Cytidine 3'-phosphate phosphohydrolase
   H2O + cytidine-3'-monophosphate => cytidine + phosphate  (cytosol)
   Genes: H_akashiwo_Contig480_4_1

578. GTP:cytidine 5'-phosphotransferase
   cytidine + GTP => H+ + CMP + GDP  (cytosol)
   Genes: (H_akashiwo_Contig1284_5_1 and H_akashiwo_Contig1284_4_1) or (H_akashiwo_Contig1673_13_1) or (H_akashiwo_Contig235_23_1) or (H_akashiwo_Contig154_17_1) or (H_akashiwo_Contig154_18_1) or (H_akashiwo_Contig154_19_1)

579. 2',3'-Cyclic AMP 3'-nucleotidohydrolase
   adenosine 2',3'-cyclic monophosphate + H2O => H+ + adenosine 3'-monophosphate  (cytosol)
   Genes: H_akashiwo_Contig456_6_1

580. 3'-Adenosine monophosphate phosphohydrolase
   adenosine 3'-monophosphate + H2O => adenosine + phosphate  (cytosol)
   Genes: H_akashiwo_Contig480_4_1

581. RXN-14117
   phosphoenolpyruvate + GDP + H+ => pyruvate + GTP  (cytosol)
   Genes: (H_akashiwo_Contig694_24_1) or (H_akashiwo_Contig71_27_1) or (H_akashiwo_Contig61_38_1) or (H_akashiwo_Contig900_10_1)

582. RXN-14129
   H+ + 5-fluorocytosine + H2O => 5-fluorouracil + ammonium  (cytosol)
   Genes: H_akashiwo_Contig615_7_1 and H_akashiwo_Contig761_5_1

583. Glycerophosphodiester phosphodiesterase (Glycerophosphoserine)
   glycerophosphoserine + H2O => H+ + sn-glycerol 3-phosphate + L-serine  (cytosol)
   Genes: (H_akashiwo_Contig265_26_1 and H_akashiwo_Contig208_7_1) or (H_akashiwo_Contig265_26_1) or (H_akashiwo_Contig173_36_1)

584. L-serine ammonia-lyase
   L-serine => pyruvate + ammonium  (cytosol)
   Genes: (H_akashiwo_Contig2083_2_1) or (H_akashiwo_Contig750_3_1 and H_akashiwo_Contig656_2_1) or (H_akashiwo_Contig138_7_1 and H_akashiwo_Contig138_8_1) or (H_akashiwo_Contig741_2_1 and H_akashiwo_Contig192_14_1) or (H_akashiwo_Contig2147_5_1) or (H_akashiwo_Contig1592_6_1)

585. RXN-16003
   L-serine + NADP+ => 2-aminoacetaldehyde + NADPH + CO2  (cytosol)
   Genes: H_akashiwo_Contig2522_4_1 and H_akashiwo_Contig2563_2_1

586. L-Serine hydro-lyase (adding indoleglycerol-phosphate)
   L-serine + (1S,2R)-1-C-(indol-3-yl)glycerol 3-phosphate => L-tryptophan + H2O + D-glyceraldehyde 3-phosphate  (cytosol)
   Genes: (H_akashiwo_Contig168_15_1 and H_akashiwo_Contig307_17_1) or (H_akashiwo_Contig741_2_1 and H_akashiwo_Contig192_14_1) or (H_akashiwo_Contig2147_5_1) or (H_akashiwo_Contig138_7_1 and H_akashiwo_Contig138_8_1)

587. 2,5-diamino-6-ribosylamino-4(3H)-pyrimidinone 5'-phosphate reductase (nadph)
   2,5-diamino-6-(5-phospho-D-ribosylamino)pyrimidin-4(3H)-one + NADPH + H+ => 2,5-diamino-6-(5-phospho-D-ribitylamino)pyrimidin-4(3H)-one + NADP+  (cytosol)
   Genes: H_akashiwo_Contig73_34_1

588. RXN-14192
   phosphoenolpyruvate + dADP + H+ => pyruvate + dATP  (cytosol)
   Genes: (H_akashiwo_Contig694_24_1) or (H_akashiwo_Contig71_27_1) or (H_akashiwo_Contig61_38_1) or (H_akashiwo_Contig900_10_1)

589. 5-Methylcytosine aminohydrolase
   5-methylcytosine + H2O + H+ => thymine + ammonium  (cytosol)
   Genes: H_akashiwo_Contig615_7_1 and H_akashiwo_Contig761_5_1

590. RXN-14198
   dCTP + 2 H2O => dCMP + 2 phosphate + 2 H+  (cytosol)
   Genes: H_akashiwo_Contig1480_4_1

591. RXN-14199
   dUTP + 2 H2O => dUMP + 2 phosphate + 2 H+  (cytosol)
   Genes: H_akashiwo_Contig1480_4_1

592. RXN-14200
   dTTP + 2 H2O => dTMP + 2 phosphate + 2 H+  (cytosol)
   Genes: H_akashiwo_Contig1480_4_1

593. GTP diphosphohydrolase
   GTP + 2 H2O => GMP + 2 phosphate + 2 H+  (cytosol)
   Genes: H_akashiwo_Contig1480_4_1

594. RXN-14207
   phosphoenolpyruvate + dGDP + H+ => pyruvate + dGTP  (cytosol)
   Genes: (H_akashiwo_Contig694_24_1) or (H_akashiwo_Contig71_27_1) or (H_akashiwo_Contig61_38_1) or (H_akashiwo_Contig900_10_1)

595. RXN-14208
   dGTP + 2 H2O => dGMP + 2 phosphate + 2 H+  (cytosol)
   Genes: H_akashiwo_Contig1480_4_1

596. Nicotinate D-ribonucleotide phosphohydrolase
   β-nicotinate D-ribonucleotide + H2O => β-D-ribosylnicotinate + phosphate  (cytosol)
   Genes: (H_akashiwo_Contig295_1_1 and H_akashiwo_Contig541_12_1 and H_akashiwo_Contig36_52_1) or (H_akashiwo_Contig1385_6_1) or (H_akashiwo_Contig98_28_1) or (H_akashiwo_Contig1297_8_1 and H_akashiwo_Contig1372_4_2) or (H_akashiwo_Contig1103_7_1) or (H_akashiwo_Contig1120_6_1) or (H_akashiwo_Contig403_12_1) or (H_akashiwo_Contig801_1_1)

597. 5-amino-4-imidazolecarboxamide phosphoribosyltransferase
   5-amino-4-imidazolecarboxyamide + 5-phospho-α-D-ribose 1-diphosphate => 5-amino-1-(5-phospho-D-ribosyl)imidazole-4-carboxamide + diphosphate  (cytosol)
   Genes: (H_akashiwo_Contig283_4_1 and H_akashiwo_Contig294_18_1) or (H_akashiwo_Contig22_85_1)

598. RXN-14283
   maltoheptaose + H2O => maltohexaose + D-glucopyranose  (cytosol)
   Genes: (H_akashiwo_Contig19_82_1) or (H_akashiwo_Contig19_80_1) or (H_akashiwo_Contig27_70_1)

599. Maltodextrin glucosidase (maltohexaose)
   maltohexaose + H2O => maltopentaose + D-glucopyranose  (cytosol)
   Genes: (H_akashiwo_Contig19_82_1) or (H_akashiwo_Contig19_80_1) or (H_akashiwo_Contig27_70_1)

600. Maltodextrin glucosidase (maltopentaose)
   maltopentaose + H2O => maltotetraose + D-glucopyranose  (cytosol)
   Genes: (H_akashiwo_Contig19_82_1) or (H_akashiwo_Contig19_80_1) or (H_akashiwo_Contig27_70_1)

601. rxn02265
   preuroporphyrinogen => uroporphyrinogen-I + H2O  (cytosol)

602. Uroporphyrinogen I carboxy-lyase
   uroporphyrinogen-I + 4 H+ => coproporphyrinogen I + 4 CO2  (cytosol)
   Genes: (H_akashiwo_Contig821_9_1) or (H_akashiwo_Contig293_1_1) or (H_akashiwo_Contig1_208_2) or (H_akashiwo_Contig29_27_1)

603. RXN-14503
   aldehydo-D-xylose <=> D-xylopyranose  (cytosol)

604. D-xylose:NADP+ 1-oxidoreductase
   D-xylopyranose + NADP+ <=> D-xylono-1,5-lactone + NADPH + H+  (cytosol)
   Genes: (H_akashiwo_Contig83_4_1 and H_akashiwo_Contig969_11_1 and H_akashiwo_Contig395_7_1) or (H_akashiwo_Contig77_22_1 and H_akashiwo_Contig275_13_1 and H_akashiwo_Contig1372_2_1) or (H_akashiwo_Contig248_12_1)

605. RXN-22817
   D-Xylf <=> D-xylopyranose  (cytosol)

606. RXN-14574
   dioscin + 2 H2O => 2 L-Rhamnose + 3-O-β-D-glucosyl-diosgenin  (cytosol)
   Genes: H_akashiwo_Contig32_1_1

607. RXN-14727
   propionamide + H2O => propanoate + ammonium  (cytosol)
   Genes: (H_akashiwo_Contig5_39_1) or (H_akashiwo_Contig363_6_1 and H_akashiwo_Contig425_5_1 and H_akashiwo_Contig403_7_1 and H_akashiwo_Contig1199_4_1)

608. Acetamide amidohydrolase
   H2O + acetamide => acetate + ammonium  (cytosol)
   Genes: (H_akashiwo_Contig5_39_1) or (H_akashiwo_Contig363_6_1 and H_akashiwo_Contig425_5_1 and H_akashiwo_Contig403_7_1 and H_akashiwo_Contig1199_4_1)

609. RXN-14744
   testosterone + 3 a reduced [NADPH-hemoprotein reductase] + 3 dioxygen => 17β-estradiol + 3 an oxidized [NADPH-hemoprotein reductase] + 4 H2O + formate + H+  (cytosol)
   Genes: H_akashiwo_Contig9_78_1

610. RXN-14746
   androstenedione + 3 a reduced [NADPH-hemoprotein reductase] + 3 dioxygen => estrone + 3 an oxidized [NADPH-hemoprotein reductase] + 4 H2O + formate + H+  (cytosol)
   Genes: H_akashiwo_Contig9_78_1

611. RXN-14904
   α-D-ribofuranose <=> β-D-ribofuranose  (cytosol)

612. ribose pyranase
   β-D-ribofuranose <=> aldehydo-D-ribose  (cytosol)

613. RXN-14883
   aldehydo-D-ribose <=> D-ribopyranose  (cytosol)

614. RXN-14906
   ATP + a [protein]-L-threonine => ADP + a [protein] L-threonine phosphate + H+  (cytosol)
   Genes: (H_akashiwo_Contig2966_1_1 and H_akashiwo_Contig3147_1_1 and H_akashiwo_Contig2519_1_1) or (H_akashiwo_Contig870_2_1) or (H_akashiwo_Contig2_53_1) or (H_akashiwo_Contig35_11_1) or (H_akashiwo_Contig250_25_1 and H_akashiwo_Contig343_17_1) or (H_akashiwo_Contig1_196_1) or (H_akashiwo_Contig745_5_1) or (H_akashiwo_Contig216_4_1 and H_akashiwo_Contig401_5_1 and H_akashiwo_Contig1508_1_1) or (H_akashiwo_Contig121_4_1) or (H_akashiwo_Contig921_2_1) or (H_akashiwo_Contig3519_2_1) or (H_akashiwo_Contig64_32_1) or (H_akashiwo_Contig374_3_1) or (H_akashiwo_Contig489_7_1 and H_akashiwo_Contig847_3_1) or (H_akashiwo_Contig1773_18_1 and H_akashiwo_Contig2965_2_1 and H_akashiwo_Contig1093_3_1 and H_akashiwo_Contig3581_6_1 and H_akashiwo_Contig1234_5_1) or (H_akashiwo_Contig11_82_1 and H_akashiwo_Contig49_51_1 and H_akashiwo_Contig12_42_1 and H_akashiwo_Contig2286_3_1 and H_akashiwo_Contig942_1_1 and H_akashiwo_Contig309_4_1 and H_akashiwo_Contig942_2_1 and H_akashiwo_Contig435_19_1 and H_akashiwo_Contig424_7_1 and H_akashiwo_Contig27_28_1 and H_akashiwo_Contig4_26_1 and H_akashiwo_Contig1109_6_1 and H_akashiwo_Contig1405_3_1 and H_akashiwo_Contig2_37_1 and H_akashiwo_Contig178_12_1) or (H_akashiwo_Contig15_48_1) or (H_akashiwo_Contig1_186_1) or (H_akashiwo_Contig331_2_1) or (H_akashiwo_Contig2_54_1)

615. RXN0-1241
   S-adenosyl-L-methionine + a [release factor]-L-glutamine => a [release factor]-N5-methyl-L-glutamine + S-adenosyl-L-homocysteine + H+  (cytosol)
   Genes: (H_akashiwo_Contig106_3_1) or (H_akashiwo_Contig2673_2_1)

616. RXN-15041
   a D-aminoacyl-[tRNA] + H2O => a D-amino acid + an uncharged tRNA + H+  (cytosol)
   Genes: (H_akashiwo_Contig1061_2_1) or (H_akashiwo_Contig116_11_1)

617. RXN-15306
   S-adenosyl-L-methionine + 2,7-dihydroxy-5-methyl-1-naphthoate => S-adenosyl-L-homocysteine + 2-hydroxy-7-methoxy-5-methyl-1-naphthoate + H+  (cytosol)
   Genes: H_akashiwo_Contig178_13_1

618. alpha-D-Glucose 6-phosphate phosphohydrolase
   α-D-glucose 6-phosphate + H2O => α-D-glucopyranose + phosphate  (cytosol)
   Genes: H_akashiwo_Contig2218_3_1

619. RXN-15565
   an [E1 ubiquitin-activating enzyme]-S-ubiquitinyl-L-cysteine + an N-terminal amino acyl-[protein] => an N-terminal-monoubiquitinyl-[protein] + an [E1 ubiquitin-activating enzyme]-L-cysteine + H+  (cytosol)
   Genes: (H_akashiwo_Contig112_4_1) or (H_akashiwo_Contig106_3_1) or (H_akashiwo_Contig112_4_1 and H_akashiwo_Contig106_3_1)

620. Fe(III):ascorbate oxidorectuctase (electron-translocating)
   L-ascorbate [cytosol] + Fe3+ [extracellular] => monodehydroascorbate radical [cytosol] + Fe2+ [extracellular]
   Genes: H_akashiwo_Contig20_54_1 and H_akashiwo_Contig20_56_1

621. RXN-15842
   S-adenosyl-L-methionine + a guanine1575 in 18S tRNA => S-adenosyl-L-homocysteine + an N7-methylguanine1575 in 18S rRNA  (cytosol)
   Genes: (H_akashiwo_Contig1925_3_1) or (H_akashiwo_Contig1229_4_1) or (H_akashiwo_Contig2396_3_1 and H_akashiwo_Contig23_63_1) or (H_akashiwo_Contig3140_2_1 and H_akashiwo_Contig754_4_1) or (H_akashiwo_Contig2396_3_1 and H_akashiwo_Contig754_4_1 and H_akashiwo_Contig23_63_1 and H_akashiwo_Contig3140_2_1 and H_akashiwo_Contig147_20_1) or (H_akashiwo_Contig147_20_1)

622. RXN-15843
   S-adenosyl-L-methionine + a cytosine2870 in 25S rRNA => S-adenosyl-L-homocysteine + a 5-methylcytosine2870 in 25S rRNA + H+  (cytosol)
   Genes: (H_akashiwo_Contig1180_1_1 and H_akashiwo_Contig1586_1_1) or (H_akashiwo_Contig4575_1_1) or (H_akashiwo_Contig3704_1_1)

623. 16S rRNA (uracil1498-N3)-methyltransferase
   S-adenosyl-L-methionine + a uracil2634 in 25S rRNA => S-adenosyl-L-homocysteine + an N3-methyluracil2634 in 25S rRNA + H+  (cytosol)
   Genes: (H_akashiwo_Contig1566_6_2) or (H_akashiwo_Contig3118_1_1) or (H_akashiwo_Contig26_19_1)

624. RXN-16001
   L-allo-threonine + NADP+ => aminoacetone + CO2 + NADPH  (cytosol)
   Genes: H_akashiwo_Contig2522_4_1 and H_akashiwo_Contig2563_2_1

625. RXN-16027
   UDP-α-D-galactose + 1-oleoyl-2-palmitoyl-sn-glycerol <=> 1-18:1-2-16:0-monogalactosyldiacylglycerol + UDP + H+  (cytosol)
   Genes: (H_akashiwo_Contig182_7_1) or (H_akashiwo_Contig971_7_1) or (H_akashiwo_Contig1613_1_1) or (H_akashiwo_Contig1613_2_1 and H_akashiwo_Contig373_8_1)

626. RXN-1603
   a 2-acylglycerol => a 1-monoglyceride  (cytosol)

627. RXN-16030
   1-stearoyl-2-palmitoyl-sn-glycerol 3-phosphate + H2O <=> 1-stearoyl-2-palmitoyl-sn-glycerol + phosphate  (cytosol)
   Genes: (H_akashiwo_Contig39_15_1 and H_akashiwo_Contig1363_2_1) or (H_akashiwo_Contig11_29_1) or (H_akashiwo_Contig1229_6_1 and H_akashiwo_Contig1473_1_1) or (H_akashiwo_Contig262_8_1) or (H_akashiwo_Contig1363_2_1) or (H_akashiwo_Contig39_15_1)

628. RXN-16053
   a [glycerolipid]-palmitate + dioxygen + 2 a reduced ferredoxin [iron-sulfur] cluster + 2 H+ => a [glycerolipid]-(3E)-hexadec-3-enoate + 2 H2O + 2 an oxidized ferredoxin [iron-sulfur] cluster  (cytosol)
   Genes: (H_akashiwo_Contig226_1_1 and H_akashiwo_Contig286_20_1) or (H_akashiwo_Contig1048_4_1)

629. 2-lysophosphatidylcholine acylhydrolase
   a 1-lysophosphatidylcholine + H2O => a carboxylate + sn-glycero-3-phosphocholine + H+  (cytosol)
   Genes: (H_akashiwo_Contig32_46_1) or (H_akashiwo_Contig652_2_1) or (H_akashiwo_Contig381_9_1) or (H_akashiwo_Contig1191_5_1 and H_akashiwo_Contig2152_4_1 and H_akashiwo_Contig853_5_1) or (H_akashiwo_Contig1657_2_1 and H_akashiwo_Contig1657_1_1) or (H_akashiwo_Contig2152_4_1) or (H_akashiwo_Contig501_6_1) or (H_akashiwo_Contig2440_1_1) or (H_akashiwo_Contig310_2_1)

630. RXN-16226
   a [sulfatase]-L-cysteine + dioxygen + 2 a thiol => a [sulfatase]-3-oxo-L-alanine + hydrogen sulfide + H2O + a disulfide  (cytosol)
   Genes: H_akashiwo_Contig143_26_1 and H_akashiwo_Contig1355_3_1

631. RXN-16248
   naringin + H2O => prunin + β-L-rhamnopyranose  (cytosol)
   Genes: H_akashiwo_Contig32_1_1

632. RXN-16249
   hesperidin + H2O => hesperitin-7-O-β-D-glucoside + β-L-rhamnopyranose  (cytosol)
   Genes: H_akashiwo_Contig32_1_1

633. RXN-16250
   p-nitrophenyl-α-L-rhamnopyranoside + H2O => 4-nitrophenol + β-L-rhamnopyranose + H+  (cytosol)
   Genes: H_akashiwo_Contig32_1_1

634. RXN-16261
   a 1-phosphatidyl-1D-myo-inositol + H2O => a 1,2-diacyl-sn-glycerol + 1D-myo-inositol 1-monophosphate + H+  (cytosol)
   Genes: (H_akashiwo_Contig1428_5_1) or (H_akashiwo_Contig2356_1_1 and H_akashiwo_Contig2356_3_1) or (H_akashiwo_Contig41_3_1)

635. RXN-16317
   ATP + a [mitogen-activated protein kinase]-L-tyrosine <=> a [mitogen-activated protein kinase] L-tyrosine phosphate + ADP + H+  (cytosol)
   Genes: (H_akashiwo_Contig297_15_1) or (H_akashiwo_Contig1218_12_1) or (H_akashiwo_Contig206_2_1) or (H_akashiwo_Contig128_14_1) or (H_akashiwo_Contig35_43_1) or (H_akashiwo_Contig1_202_1) or (H_akashiwo_Contig154_14_1)

636. dolichyl-diphosphooligosaccharide-protein glycotransferase
   dolichyl diphosphooligosaccharide + a [protein]-L-asparagine <=> a dolichyl diphosphate + a [protein]-L-asparagine-[oligosaccharide] + H+  (cytosol)
   Genes: (H_akashiwo_Contig1374_10_1) or (H_akashiwo_Contig907_7_1) or (H_akashiwo_Contig32_30_1) or (H_akashiwo_Contig47_37_1) or (H_akashiwo_Contig93_32_1) or (H_akashiwo_Contig117_3_1 and H_akashiwo_Contig121_1_1) or (H_akashiwo_Contig279_6_1 and H_akashiwo_Contig279_8_1 and H_akashiwo_Contig969_2_1) or (H_akashiwo_Contig865_3_1) or (H_akashiwo_Contig1302_3_1) or (H_akashiwo_Contig279_8_1) or (H_akashiwo_Contig880_3_1) or (H_akashiwo_Contig279_5_1) or (H_akashiwo_Contig1374_10_1 and H_akashiwo_Contig1302_3_1) or (H_akashiwo_Contig61_13_1) or (H_akashiwo_Contig904_4_1 and H_akashiwo_Contig36_32_1 and H_akashiwo_Contig654_9_1 and H_akashiwo_Contig8_104_1)

637. DOLICHYLDIPHOSPHATASE-RXN
   a dolichyl diphosphate + H2O <=> a dolichyl phosphate + H+ + phosphate  (cytosol)
   Genes: (H_akashiwo_Contig192_7_1) or (H_akashiwo_Contig1229_6_1 and H_akashiwo_Contig1473_1_1) or (H_akashiwo_Contig262_8_1)

638. RXN-16765
   NADPH => 1,2-dihydro-β-NADP  (cytosol)

639. RXN-17127
   a [lipoyl-carrier protein]-L-lysine + (R)-lipoate + ATP => a [lipoyl-carrier protein]-N6-[(R)-lipoyl]-L-lysine + AMP + diphosphate + H+  (cytosol)
   Genes: (H_akashiwo_Contig426_19_1) or (H_akashiwo_Contig81_6_1) or (H_akashiwo_Contig1142_11_1) or (H_akashiwo_Contig608_14_1)

640. RXN-17131
   a [protein]-Nπ-phospho-L-histidine + H2O => a [protein]-L-histidine + phosphate  (cytosol)
   Genes: (H_akashiwo_Contig1019_5_1) or (H_akashiwo_Contig1991_5_1)

641. S-adenosyl methionine:protein-histidine N-methyltransferase
   S-adenosyl-L-methionine + a [protein]-L-histidine => S-adenosyl-L-homocysteine + a [protein] Nτ-methyl-histidine + H+  (cytosol)
   Genes: H_akashiwo_Contig1703_12_1

642. 2.7.13.3-RXN
   ATP + a [protein]-L-histidine => ADP + H+ + a [protein]-N-phospho-L-histidine  (cytosol)
   Genes: (H_akashiwo_Contig105_7_1) or (H_akashiwo_Contig55_17_1) or (H_akashiwo_Contig29_39_2) or (H_akashiwo_Contig2_47_1) or (H_akashiwo_Contig342_15_1) or (H_akashiwo_Contig2524_1_1) or (H_akashiwo_Contig1835_1_1) or (H_akashiwo_Contig747_6_1 and H_akashiwo_Contig69_16_1) or (H_akashiwo_Contig1835_2_1)

643. RXN-17133
   a [protein]-N-phospho-L-histidine + H2O => a [protein]-L-histidine + phosphate  (cytosol)
   Genes: (H_akashiwo_Contig1019_5_1) or (H_akashiwo_Contig1991_5_1)

644. RXN-17132
   a [protein]-Nτ-phospho-L-histidine + H2O => a [protein]-L-histidine + phosphate  (cytosol)
   Genes: (H_akashiwo_Contig1019_5_1) or (H_akashiwo_Contig1991_5_1)

645. RXN-17426
   geranylgeranyl bacteriochlorophyllide a + 3 NADPH + 3 H+ => bacteriochlorophyll a + 3 NADP+  (cytosol)
   Genes: H_akashiwo_Contig3255_7_1

646. RXN-17427
   geranylgeranyl bacteriopheophytin + 3 NADPH + 3 H+ => bacteriopheophytin a + 3 NADP+  (cytosol)
   Genes: H_akashiwo_Contig3255_7_1

647. RXN-17428
   geranylgeranyl chlorophyll a + 3 NADPH + 3 H+ => chlorophyll a + 3 NADP+  (cytosol)
   Genes: H_akashiwo_Contig3255_7_1

648. RXN-17483
   geranylgeranyl bacteriochlorophyllide b + 3 NADPH + 3 H+ => bacteriochlorophyll b + 3 NADP+  (cytosol)
   Genes: H_akashiwo_Contig3255_7_1

649. RXN-17511
   H2O + glyoxal + dioxygen => glyoxylate + hydrogen peroxide + H+  (cytosol)
   Genes: (H_akashiwo_Contig442_8_1 and H_akashiwo_Contig169_6_1) or (H_akashiwo_Contig1136_11_1 and H_akashiwo_Contig1011_14_1)

650. RXN-17512
   an [F-actin]-L-methionine44 + NADPH + dioxygen + H+ <=> an [F-actin]-L-methionine44-(R)-S-oxide + NADP+ + H2O  (cytosol)
   Genes: (H_akashiwo_Contig1505_4_1) or (H_akashiwo_Contig1334_3_1)

651. RXN-17513
   an [F-actin]-L-methionine47 + NADPH + dioxygen + H+ <=> an [F-actin]-L-methionine47-(R)-S-oxide + NADP+ + H2O  (cytosol)
   Genes: (H_akashiwo_Contig1505_4_1) or (H_akashiwo_Contig1334_3_1)

652. RXN-17573
   a protein that ends with a CaaX sequence + (2E,6E)-farnesyl diphosphate => a farnesylated protein that ends with a CaaX sequence + diphosphate  (cytosol)
   Genes: (H_akashiwo_Contig1417_9_1) or (H_akashiwo_Contig679_8_1) or (H_akashiwo_Contig1450_4_1 and H_akashiwo_Contig35_21_1) or (H_akashiwo_Contig1417_9_1 and H_akashiwo_Contig1417_7_1) or (H_akashiwo_Contig1417_7_1)

653. Ste24 endopeptidase
   a farnesylated protein that ends with a CaaX sequence + H2O => a [protein] C-terminal S-farnesyl-L-cysteine + a tripeptide  (cytosol)
   Genes: (H_akashiwo_Contig17_33_1 and H_akashiwo_Contig17_35_1) or (H_akashiwo_Contig17_35_1) or (H_akashiwo_Contig17_33_1)

654. 2.1.1.100-RXN
   S-adenosyl-L-methionine + a [protein] C-terminal S-farnesyl-L-cysteine => a [protein] C-terminal S-farnesyl-L-cysteine methyl ester + S-adenosyl-L-homocysteine  (cytosol)
   Genes: (H_akashiwo_Contig2097_2_1) or (H_akashiwo_Contig504_10_1)

655. RXN-8409
   a [protein] C-terminal S-farnesyl-L-cysteine methyl ester + H2O => a [protein] C-terminal S-farnesyl-L-cysteine + H+ + methanol  (cytosol)
   Genes: H_akashiwo_Contig1073_1_1

656. Hydorogen-peroxide:hydrogen-peroxide oxidoreductase
   methanol + hydrogen peroxide => formaldehyde + 2 H2O  (cytosol)
   Genes: (H_akashiwo_Contig8_144_2) or (H_akashiwo_Contig720_10_1)

657. anthraniloyl-CoA:methanol O-anthraniloyltransferase
   anthraniloyl-CoA + methanol <=> CoA + O-methyl anthranilate  (cytosol)
   Genes: H_akashiwo_Contig701_15_1

658. nitrilase
   2-hydroxy-2-methylpropanenitrile + 2 H2O <=> 2-hydroxy-2-methylpropanoate + ammonium  (cytosol)
   Genes: (H_akashiwo_Contig2_169_1) or (H_akashiwo_Contig584_4_1 and H_akashiwo_Contig746_4_1)

659. RXN-17608
   2-hydroxyisobutyramide + H2O => 2-hydroxy-2-methylpropanoate + ammonium  (cytosol)
   Genes: (H_akashiwo_Contig5_39_1) or (H_akashiwo_Contig363_6_1 and H_akashiwo_Contig425_5_1 and H_akashiwo_Contig403_7_1 and H_akashiwo_Contig1199_4_1)

660. RXN-17627
   hydroxyacetone + dioxygen + a reduced [NADPH-hemoprotein reductase] => methylglyoxal + 2 H2O + an oxidized [NADPH-hemoprotein reductase]  (cytosol)
   Genes: (H_akashiwo_Contig788_5_1) or (H_akashiwo_Contig9_78_1)

661. glyoxalase III
   methylglyoxal + H2O => (R)-lactate + H+  (cytosol)
   Genes: (H_akashiwo_Contig1414_2_1 and H_akashiwo_Contig1034_2_1 and H_akashiwo_Contig246_10_1) or (H_akashiwo_Contig1823_6_1 and H_akashiwo_Contig1823_4_1) or (H_akashiwo_Contig159_14_1 and H_akashiwo_Contig159_13_1)

662. RXN-22604
   (R)-lactate + H+ <=> (R)-lactic acid  (cytosol)

663. LacR
   (R)-lactic acid <=> (S)-lactic acid  (cytosol)

664. RXN-17510
   methylglyoxal + dioxygen + H2O => pyruvate + hydrogen peroxide + H+  (cytosol)
   Genes: (H_akashiwo_Contig442_8_1 and H_akashiwo_Contig169_6_1) or (H_akashiwo_Contig1136_11_1 and H_akashiwo_Contig1011_14_1)

665. RXN-17629
   methylglyoxal + a [protein]-L-arginine => an Nω-(1-hydroxy-2-oxopropyl)-[protein]-L-arginine  (cytosol)

666. RXN-17630
   H2O + an Nω-(1-hydroxy-2-oxopropyl)-[protein]-L-arginine => a [protein]-L-arginine + (R)-lactate + H+  (cytosol)
   Genes: H_akashiwo_Contig1414_2_1

667. ADP-ribosyltransferase
   a [protein]-L-arginine + NAD+ => a protein-Nω-(ADP-D-ribosyl)-L-arginine + nicotinamide + H+  (cytosol)
   Genes: H_akashiwo_Contig41_10_1

668. NAD+:poly(adenosine diphosphate D-ribose)ADP-D-ribosyltransferase
   an ADP-D-ribosyl acceptor + NAD+ <=> an ADP-D-ribosyl acceptor + nicotinamide + H+  (cytosol)
   Genes: (H_akashiwo_Contig41_10_1) or (H_akashiwo_Contig10_84_1) or (H_akashiwo_Contig28_23_1) or (H_akashiwo_Contig90_56_1) or (H_akashiwo_Contig1219_2_1 and H_akashiwo_Contig2269_1_1 and H_akashiwo_Contig1219_6_1) or (H_akashiwo_Contig1831_1_1) or (H_akashiwo_Contig931_6_1) or (H_akashiwo_Contig726_3_1)

669. S-Adenosyl-L-methionine:nicotinamide N-methyltransferase
   S-adenosyl-L-methionine + nicotinamide => S-adenosyl-L-homocysteine + 1-methylnicotinamide  (cytosol)
   Genes: (H_akashiwo_Contig389_16_1) or (H_akashiwo_Contig80_23_1) or (H_akashiwo_Contig2544_2_1) or (H_akashiwo_Contig1796_12_1 and H_akashiwo_Contig693_2_1) or (H_akashiwo_Contig1703_12_1) or (H_akashiwo_Contig359_22_1 and H_akashiwo_Contig3276_4_1) or (H_akashiwo_Contig111_13_1) or (H_akashiwo_Contig50_20_1)

670. RXN-17120
   2 S-adenosyl-L-methionine + a [protein]-L-arginine => 2 S-adenosyl-L-homocysteine + a [protein]-Nω,N'ω-dimethyl-L-arginine + 2 H+  (cytosol)
   Genes: (H_akashiwo_Contig1878_4_1 and H_akashiwo_Contig2001_3_1) or (H_akashiwo_Contig11_13_1) or (H_akashiwo_Contig1048_8_1) or (H_akashiwo_Contig462_6_1 and H_akashiwo_Contig410_8_1) or (H_akashiwo_Contig53_40_1) or (H_akashiwo_Contig262_8_1) or (H_akashiwo_Contig2673_3_1)

671. protein-arginine omega-N asymmetric methyltransferase
   2 S-adenosyl-L-methionine + a [protein]-L-arginine => 2 S-adenosyl-L-homocysteine + a [protein]-Nω,Nω-dimethyl-L-arginine + 2 H+  (cytosol)
   Genes: (H_akashiwo_Contig4_76_1) or (H_akashiwo_Contig1878_4_1 and H_akashiwo_Contig2001_3_1) or (H_akashiwo_Contig3352_1_1) or (H_akashiwo_Contig178_13_1) or (H_akashiwo_Contig53_40_1) or (H_akashiwo_Contig262_8_1)

672. RXN-17635
   an Nω-(1-hydroxy-2-oxopropyl)-[protein]-L-arginine => a [protein]-L-lysine-N-2-(4,5-dihydro-4-methyl-1H-imidazol-4,5-diol) + H+  (cytosol)

673. RXN-17636
   a [protein]-L-lysine-N-2-(4,5-dihydro-4-methyl-1H-imidazol-4,5-diol) => a [protein]-L-lysine-N-2-(4,5-dihydro-4-methyl-1H-imidazol-5-one) + H2O  (cytosol)

674. RXN-17631
   methylglyoxal + a [protein]-L-lysine => an N6-(1-hydroxy-2-oxopropyl)-[protein]-L-lysine + H+  (cytosol)

675. RXN-17632
   an N6-(1-hydroxy-2-oxopropyl)-[protein]-L-lysine + H2O => a [protein]-L-lysine + (R)-lactate  (cytosol)
   Genes: H_akashiwo_Contig1414_2_1

676. 2.3.2.13-RXN
   a [protein]-L-glutamine + a [protein]-L-lysine => a protein with an N6-(γ-glutamyl)-L-lysine crosslink + ammonium  (cytosol)
   Genes: (H_akashiwo_Contig187_10_1 and H_akashiwo_Contig136_19_1) or (H_akashiwo_Contig1626_5_1)

677. RXN-19355
   an [E2 ubiquitin-conjugating enzyme]-S-ubiquitinyl-L-cysteine + a [protein]-L-lysine => an [E2 ubiquitin-conjugating enzyme]-L-cysteine + a [protein]-N6-monoubiquitinyl-L-lysine + H+  (cytosol)
   Genes: (H_akashiwo_Contig570_4_1) or (H_akashiwo_Contig2396_3_1 and H_akashiwo_Contig754_4_1 and H_akashiwo_Contig23_63_1 and H_akashiwo_Contig3140_2_1 and H_akashiwo_Contig147_20_1) or (H_akashiwo_Contig2606_6_1) or (H_akashiwo_Contig3140_2_1 and H_akashiwo_Contig754_4_1) or (H_akashiwo_Contig629_1_1) or (H_akashiwo_Contig2396_3_1 and H_akashiwo_Contig23_63_1) or (H_akashiwo_Contig21_19_1 and H_akashiwo_Contig3361_5_1 and H_akashiwo_Contig544_2_1 and H_akashiwo_Contig2569_2_1) or (H_akashiwo_Contig147_20_1) or (H_akashiwo_Contig706_2_1) or (H_akashiwo_Contig258_18_1) or (H_akashiwo_Contig1112_5_1 and H_akashiwo_Contig216_9_1 and H_akashiwo_Contig324_12_1 and H_akashiwo_Contig381_5_1) or (H_akashiwo_Contig289_2_1) or (H_akashiwo_Contig883_2_1) or (H_akashiwo_Contig533_11_1) or (H_akashiwo_Contig150_10_1)

678. isopeptidase
   a [protein]-N6-monoubiquitinyl-L-lysine + H2O => a [protein]-L-lysine + a [ubiquitin] C-terminal glycine  (cytosol)
   Genes: (H_akashiwo_Contig203_5_1) or (H_akashiwo_Contig87_3_1) or (H_akashiwo_Contig910_8_1) or (H_akashiwo_Contig4_80_1) or (H_akashiwo_Contig1897_4_1) or (H_akashiwo_Contig355_10_1) or (H_akashiwo_Contig45_4_1) or (H_akashiwo_Contig2735_1_1) or (H_akashiwo_Contig10_84_1) or (H_akashiwo_Contig1209_3_1) or (H_akashiwo_Contig171_10_1 and H_akashiwo_Contig146_11_1) or (H_akashiwo_Contig76_3_1 and H_akashiwo_Contig1356_9_1 and H_akashiwo_Contig1356_6_1) or (H_akashiwo_Contig5_25_1) or (H_akashiwo_Contig98_42_1) or (H_akashiwo_Contig8_121_1) or (H_akashiwo_Contig746_3_1 and H_akashiwo_Contig746_2_1) or (H_akashiwo_Contig89_1_1) or (H_akashiwo_Contig10_110_1) or (H_akashiwo_Contig1081_3_1) or (H_akashiwo_Contig2671_3_1 and H_akashiwo_Contig184_13_1) or (H_akashiwo_Contig1_265_1) or (H_akashiwo_Contig2624_1_1) or (H_akashiwo_Contig46_34_1) or (H_akashiwo_Contig30_87_1) or (H_akashiwo_Contig56_44_1) or (H_akashiwo_Contig83_23_1 and H_akashiwo_Contig1418_7_5) or (H_akashiwo_Contig509_1_1) or (H_akashiwo_Contig362_10_1) or (H_akashiwo_Contig1372_5_1) or (H_akashiwo_Contig194_22_1 and H_akashiwo_Contig849_4_1) or (H_akashiwo_Contig83_17_1 and H_akashiwo_Contig83_22_1 and H_akashiwo_Contig83_20_1) or (H_akashiwo_Contig1404_3_1 and H_akashiwo_Contig1460_5_1) or (H_akashiwo_Contig746_2_1) or (H_akashiwo_Contig64_50_1) or (H_akashiwo_Contig36_26_1) or (H_akashiwo_Contig509_1_1 and H_akashiwo_Contig2624_1_1) or (H_akashiwo_Contig55_9_1) or (H_akashiwo_Contig11_29_1) or (H_akashiwo_Contig385_8_1) or (H_akashiwo_Contig1356_9_1) or (H_akashiwo_Contig76_3_1) or (H_akashiwo_Contig329_12_1 and H_akashiwo_Contig717_14_1) or (H_akashiwo_Contig59_41_1) or (H_akashiwo_Contig1780_3_1) or (H_akashiwo_Contig184_13_1) or (H_akashiwo_Contig2671_3_1) or (H_akashiwo_Contig128_4_1) or (H_akashiwo_Contig76_3_1 and H_akashiwo_Contig1356_9_1) or (H_akashiwo_Contig884_10_1) or (H_akashiwo_Contig1562_1_1) or (H_akashiwo_Contig1010_2_1) or (H_akashiwo_Contig572_6_1) or (H_akashiwo_Contig8_122_1)

679. RXN-17633
   methylglyoxal + a [protein]-L-cysteine => an S-(1-hydroxy-2-oxopropyl)-[protein]-L-cysteine  (cytosol)

680. RXN-17634
   an S-(1-hydroxy-2-oxopropyl)-[protein]-L-cysteine + H2O => a [protein]-L-cysteine + (R)-lactate + H+  (cytosol)
   Genes: H_akashiwo_Contig1414_2_1

681. RXN-14554
   palmitoyl-CoA + a [protein]-L-cysteine => a [protein]-S-palmitoyl-L-cysteine + CoA  (cytosol)
   Genes: (H_akashiwo_Contig216_13_1) or (H_akashiwo_Contig48_23_1) or (H_akashiwo_Contig241_21_1 and H_akashiwo_Contig528_19_1) or (H_akashiwo_Contig13_63_1) or (H_akashiwo_Contig308_16_1) or (H_akashiwo_Contig310_16_1) or (H_akashiwo_Contig3_136_1) or (H_akashiwo_Contig2731_1_1) or (H_akashiwo_Contig613_15_1 and H_akashiwo_Contig931_2_1) or (H_akashiwo_Contig1250_6_1 and H_akashiwo_Contig1256_2_1 and H_akashiwo_Contig2731_1_1) or (H_akashiwo_Contig3770_5_1) or (H_akashiwo_Contig809_8_1) or (H_akashiwo_Contig1250_5_1) or (H_akashiwo_Contig1995_8_1) or (H_akashiwo_Contig25_84_1) or (H_akashiwo_Contig2530_5_1) or (H_akashiwo_Contig25_17_1) or (H_akashiwo_Contig1_85_1) or (H_akashiwo_Contig903_1_1)

682. RXN-17644
   cholest-4-en-3-one + 6 a reduced ferredoxin [iron-sulfur] cluster + 5 H+ + 3 dioxygen => (25S)-3-oxocholest-4-en-26-oate + 6 an oxidized ferredoxin [iron-sulfur] cluster + 4 H2O  (cytosol)
   Genes: H_akashiwo_Contig1386_2_1

683. sodium transport out via ABC system
   ATP [cytosol] + H2O [cytosol] + Na+ [cytosol] => ADP [cytosol] + phosphate [cytosol] + Na+ [extracellular] + H+ [cytosol]
   Genes: H_akashiwo_Contig643_1_2

684. RXN-17754
   melibionate + H2O => α-D-galactopyranose + D-gluconate  (cytosol)
   Genes: H_akashiwo_Contig5_33_1

685. alpha-galactosidase
   p-nitrophenyl-α-D-galactopyranoside + H2O => Galactose + 4-nitrophenol + H+  (cytosol)
   Genes: H_akashiwo_Contig2926_2_1

686. RXN-18031
   carbonic acid <=> hydrogencarbonate + H+  (cytosol)

687. Cyanate aminohydrolase
   cyanate + hydrogencarbonate + 3 H+ => ammonium + 2 CO2  (cytosol)
   Genes: H_akashiwo_Contig2_164_1

688. RXN-18032
   hydrogencarbonate <=> carbonate + H+  (cytosol)

689. carbamoyl-phosphate synthase (ammonia)
   2 ATP + hydrogencarbonate + ammonia => 2 ADP + phosphate + carbamoyl phosphate + H+  (cytosol)
   Genes: (H_akashiwo_Contig297_17_3) or (H_akashiwo_Contig1302_1_1) or (H_akashiwo_Contig173_2_1) or (H_akashiwo_Contig152_5_1)

690. RXN-17753
   carbamoyl phosphate => cyanate + phosphate + H+  (cytosol)

691. RXN-18212
   L-djenkolate + H2O => S-(sulfanylmethyl)-L-cysteine + pyruvate + ammonium  (cytosol)
   Genes: (H_akashiwo_Contig1064_1_1 and H_akashiwo_Contig375_11_1) or (H_akashiwo_Contig2721_4_1) or (H_akashiwo_Contig375_11_1) or (H_akashiwo_Contig1119_6_1) or (H_akashiwo_Contig375_10_1) or (H_akashiwo_Contig2721_6_1) or (H_akashiwo_Contig375_12_1) or (H_akashiwo_Contig944_7_1)

692. nitrilase
   3-phenylpropionitrile + 2 H2O => 3-phenylpropanoate + ammonium  (cytosol)
   Genes: (H_akashiwo_Contig584_4_1 and H_akashiwo_Contig746_4_1) or (H_akashiwo_Contig2_169_1)

693. RXN-18266
   UDP-α-D-galactose + an N-acetyl-α-D-galactosaminide => a type 3 histo-blood group antigen precursor disaccharide + UDP + H+  (cytosol)
   Genes: (H_akashiwo_Contig2849_6_1) or (H_akashiwo_Contig647_9_1)

694. RXN-18357
   a folate + NADPH + H+ => a 7,8-dihydrofolate + NADP+  (cytosol)
   Genes: (H_akashiwo_Contig1234_7_1 and H_akashiwo_Contig1093_4_1) or (H_akashiwo_Contig98_1_1) or (H_akashiwo_Contig73_34_1) or (H_akashiwo_Contig11_40_1)

695. RXN-18364
   (2Z,4Z)-2-chloro-3-hydroxyhexa-2,4-dienedioate <=> 5-chloromaleylacetate  (cytosol)

696. RXN-18367
   propanoyl-CoA + L-carnitine => O-propanoyl-L-carnitine + CoA  (cytosol)
   Genes: (H_akashiwo_Contig865_8_1 and H_akashiwo_Contig865_7_1) or (H_akashiwo_Contig865_8_1) or (H_akashiwo_Contig865_7_1) or (H_akashiwo_Contig1143_9_1 and H_akashiwo_Contig833_9_1)

697. RXN-18368
   butanoyl-CoA + L-carnitine => O-butanoyl-L-carnitine + CoA  (cytosol)
   Genes: (H_akashiwo_Contig865_8_1) or (H_akashiwo_Contig865_7_1) or (H_akashiwo_Contig865_8_1 and H_akashiwo_Contig865_7_1) or (H_akashiwo_Contig1143_9_1 and H_akashiwo_Contig833_9_1)

698. RXN-18369
   hexanoyl-CoA + L-carnitine => O-hexanoyl-L-carnitine + CoA  (cytosol)
   Genes: (H_akashiwo_Contig254_18_1) or (H_akashiwo_Contig865_8_1)

699. RXN-18370
   myristoyl-CoA + L-carnitine <=> O-myristoyl-L-carnitine + CoA  (cytosol)
   Genes: H_akashiwo_Contig179_21_1

700. RXN-18371
   decanoyl-CoA + L-carnitine <=> O-decanoyl-L-carnitine + CoA  (cytosol)
   Genes: H_akashiwo_Contig179_21_1

701. RXN-18372
   stearoyl-CoA + L-carnitine <=> O-stearoyl-L-carnitine + CoA  (cytosol)
   Genes: H_akashiwo_Contig179_21_1

702. RXN-18373
   lauroyl-CoA + L-carnitine <=> O-lauroyl-L-carnitine + CoA  (cytosol)
   Genes: H_akashiwo_Contig179_21_1

703. oxidized purine nucleobase lesion DNA N-glycosylase
   a 7,8-dihydro-8-oxoguanine in DNA + H2O => 7,8-dihydro-8-oxoguanine + a 5'-phospho-[DNA] + a [DNA]-nucleotide-3'-phosphate + 4-oxo-2-pentenal + 2 H+  (cytosol)
   Genes: (H_akashiwo_Contig906_1_1) or (H_akashiwo_Contig24_18_1)

704. RXN-18484
   (+)-7-epi-jasmonoyl-L-isoleucine + H2O => L-isoleucine + (+)-7-epi-jasmonate  (cytosol)
   Genes: H_akashiwo_Contig2714_4_1

705. RXN-18493
   a jasmonoyl-L-amino acid + H2O => a jasmonate + an L-amino acid  (cytosol)
   Genes: H_akashiwo_Contig2714_4_1

706. RXN-18510
   roseoflavin + ATP => roseoflavin 5'-phosphate + ADP + H+  (cytosol)
   Genes: (H_akashiwo_Contig1346_4_1 and H_akashiwo_Contig1346_5_1) or (H_akashiwo_Contig1346_4_1) or (H_akashiwo_Contig1346_5_1)

707. RXN-18511
   roseoflavin 5'-phosphate + ATP + H+ => roseoflavin adenine dinucleotide + diphosphate  (cytosol)
   Genes: (H_akashiwo_Contig1346_4_1 and H_akashiwo_Contig1346_5_1) or (H_akashiwo_Contig3670_2_1 and H_akashiwo_Contig3670_1_1) or (H_akashiwo_Contig1346_4_1)

708. RXN-18910
   Man8(GlcNAc)2-[protein] (isomer 8A1,2,3B1,3) + 3 H2O => Man5(GlcNAc)2-[protein] (isomer 5A1,2) + 3 β-D-mannopyranose  (cytosol)
   Genes: (H_akashiwo_Contig816_5_1) or (H_akashiwo_Contig1212_1_1) or (H_akashiwo_Contig2363_2_1) or (H_akashiwo_Contig3267_2_1)

709. RXN-18911
   Man9GlcNAc2-[protein] (isomer 9A1,2,3B1,2,3) + 4 H2O => Man5(GlcNAc)2-[protein] (isomer 5A1,2) + 4 β-D-mannopyranose  (cytosol)
   Genes: (H_akashiwo_Contig816_5_1) or (H_akashiwo_Contig1212_1_1) or (H_akashiwo_Contig2363_2_1) or (H_akashiwo_Contig3267_2_1)

710. RXN-18912
   Man9GlcNAc2-[protein] (isomer 9A1,2,3B1,2,3) + H2O => a [protein]-L-aspartate + α-D-Man-(1→2)-α-D-Man-(1→2)-α-D-Man-(1→3)-[α-D-Man-(1→2)-α-D-Man-(1→3)-[α-D-Man-(1→2)-α-D-Man-(1→6)]-α-D-Man-(1→6)]-β-D-Man-(1→4)-β-D-GlcNAc-(1→4)-α-D-glucosaminylamine  (cytosol)
   Genes: H_akashiwo_Contig198_25_1 and H_akashiwo_Contig198_24_1

711. alpha-1,6-mannosyltransferase
   GDP-α-D-mannose + Man9GlcNAc2-[protein] (isomer 9A1,2,3,4B1,3) => a [protein]-L-asparagine-[(mannosyl)10(N-acetylglucosaminyl)2] (isomer 8A1,2,3,4B1,2,4) + GDP + H+  (cytosol)
   Genes: (H_akashiwo_Contig1726_1_1 and H_akashiwo_Contig1667_3_1) or (H_akashiwo_Contig727_7_1)

712. RXN-18933
   benzo[a]pyrene-4,5-oxide + H2O => (4R,5R)-benzo[a]pyrene-trans-4,5-dihydrodiol  (cytosol)
   Genes: H_akashiwo_Contig3578_2_1

713. RXN-18934
   H2O + styrene oxide => (1S)-1-phenylethane-1,2-diol  (cytosol)
   Genes: H_akashiwo_Contig3578_2_1